One subsystem of Gut microbiome atlas model msp_0219, a genome-scale metabolic model of unclassified Bacteroides (metagenomic species pangenome msp_0219): 14 reactions.
The model file names no subsystems; reactions are grouped by the subsystem or pathway that their identifiers have in BiGG, VMH, KEGG or MetaCyc, so a group may be only a fragment of its pathway.

- 2 Pyruvate + H+ -> CO2 + ALCTT in the cytosol. 2-Acetolactate pyruvate-lyase (carboxylating) (EC 2.2.1.6, 4.1.3.18), no gene assigned.
- NADPH + H+ + ALCTT -> NADP + 2,3-Dihydroxy-isovalerate in the cytosol. 2,3-Dihydroxy-3-methylbutanoate:NADP+ oxidoreductase (isomerizing) (EC 1.1.1.86), no gene assigned.
- 2,3-Dihydroxy-isovalerate -> H2O + 3-Methyl-2-oxobutanoate in the cytosol. 2,3-Dihydroxy-3-methylbutanoate hydro-lyase (EC 4.2.1.9), no gene assigned.
- H2O + 3-Methyl-2-oxobutanoate + 5-10-Methylenetetrahydrofolate <-> Tetrahydrofolate + 2-Dehydropantoate in the cytosol. 5,10-Methylenetetrahydrofolate:3-methyl-2-oxobutanoate (EC 2.1.2.11), no gene assigned.
- NADPH + H+ + 2-Dehydropantoate -> NADP + Pantoate in the cytosol. (R)-Pantoate:NADP+ 2-oxidoreductase (EC 1.1.1.169), no gene assigned.
- ATP + Pantetheine -> ADP + Phosphopantetheine in the cytosol. ATP:pantothenate 4'-phosphotransferase (EC 2.7.1.33, 2.7.1.34), no gene assigned.
- ATP + Phosphopantetheine <-> PPi + Dephospho-CoA in the cytosol. ATP:pantetheine-4'-phosphate adenylyltransferase (EC 2.7.7.3), no gene assigned.
- ATP + Dephospho-CoA -> ADP + CoA in the cytosol. ATP:dephospho-CoA 3'-phosphotransferase (EC 2.7.1.24), no gene assigned.
- H2O + Dephospho-CoA -> AMP + Phosphopantetheine in the cytosol. Dephospho-CoA nucleotidohydrolase (EC 3.6.1.9), no gene assigned.
- ATP + N-Pantothenoylcysteine <-> ADP + (R)-4'-Phosphopantothenoyl-L-cysteine in the cytosol. ATP:pantothenate 4'-phosphotransferase (EC 2.7.1.33), no gene assigned.
- H+ + (R)-4'-Phosphopantothenoyl-L-cysteine -> CO2 + Phosphopantetheine in the cytosol. N-[(R)-4'-Phosphopantothenoyl]-L-cysteine carboxy-lyase (EC 4.1.1.36), no gene assigned.
- CoA + apo-ACP -> Adenosine 3-5-bisphosphate + ACP in the cytosol. CoA:apo-[acyl-carrier-protein] pantetheinephosphotransferase (EC 2.7.8.7), no gene assigned.
- ATP + PAN -> ADP + 4-phosphopantothenate in the cytosol. ATP:pantothenate 4'-phosphotransferase (EC 2.7.1.33), no gene assigned.
- CTP + L-Cysteine + 4-phosphopantothenate -> PPi + CMP + (R)-4'-Phosphopantothenoyl-L-cysteine in the cytosol. phosphopantothenate-cysteine ligase (EC 6.3.2.5), no gene assigned.

Subsystem: Pantothenate and CoA biosynthesis